Penicillin and cephalosporin biosynthesis - Caldimonas brevitalea
KEGG pathway pbh00311
Organism: Caldimonas brevitalea (Prokaryotes > Bacteria > Betaproteobacteria > Caldimonas)
The steps and any description are KEGG's general ones. This genome's genes are matched to them by orthology.
Class: Metabolism > Biosynthesis of other secondary metabolites

Penicillins (Penams) and cephalosporins (cephems) are beta-lactam antibiotics containing 6-aminopenicillanate (6-APA) and 7-aminocephalosporanate (7-ACA) nuclei, respectively. 6-APA and 7-ACA are key intermediates for a variety of semisynthetic penicillin and cephalosporin derivatives. Penicillins are produced only by fungi, while cephalosporins (including cephamycins) are produced by fungi and bacteria. Both antibiotics are synthesized from L-2-aminoadipate, L-cysteine and L-valine through a common pathway. It starts with the condensation of these three amino acids by the non-ribosomal peptide synthetase to form the tripeptide delta-(L-2-aminoadipyl)-L-cysteinyl-D-valine (ACV). The linear ACV tripeptide is then converted to bicyclic isopenicillin N by isopenicillin N synthase, in which the beta-lactam ring is formed. Isopenicillin N is the branch point of penicillin and cephalosporin pathways.

Reactions:
* Penicillin => 6-Aminopenicillanate. Penicillin + H2O <=> Carboxylate + 6-Aminopenicillanate (R02170, EC 3.5.1.11). Catalysed by penicillin G amidase: AAW51_2889.
* Penicillin => Penicilloic acid. Penicillin + H2O <=> Penicilloic acid (R06363, EC 3.5.2.6). Catalysed by beta-lactamase class A: penP (AAW51_1673).
